One subsystem of Rat-GEM, a genome-scale metabolic model of Rattus norvegicus, version 2.1.0: 7 reactions and 6 genes.

1. Thiamin diphosphate phosphohydrolase, EC 3.6.1.15
   H2O + thiamin-PP -> H+ + Pi + thiamin-P  (mitochondria)
   Genes: Ntpcr

2. pyruvate:thiamin diphosphate acetaldehydetransferase (decarboxylating), EC 1.2.4.1
   H+ + pyruvate + thiamin-PP -> 2-(alpha-hydroxyethyl)thiamine-diphosphate + CO2  (mitochondria)
   Genes: (Pdha1 and Pdhb) or (Pdha2 and Pdhb)

3. ATP:thiamine diphosphotransferase, EC 2.7.6.2
   ATP + thiamin -> AMP + H+ + thiamin-PP  (cytosol)
   Genes: Tpk1

4. ATP:thiamine-diphosphate phosphotransferase, EC 2.7.6.2
   ATP + thiamin-PP -> ADP + thiamin-PPP  (cytosol)
   Genes: Tpk1

5. Thiamin-triphosphate phosphohydrolase, EC 3.6.1.28
   H2O + thiamin-PPP -> H+ + Pi + thiamin-PP  (cytosol)
   Genes: Thtpa

6. Thiamin diphosphate phosphohydrolase, EC 3.6.1.15
   H2O + thiamin-PP -> H+ + Pi + thiamin-P  (cytosol)
   Genes: Ntpcr

7. thiamin monophosphate phosphohydrolase
   H2O + thiamin-P -> Pi + thiamin  (cytosol)

Subsystem: Thiamine metabolism